DTTP biosynthesis in Roseburia hominis A2-183

Class: Pyrimidine metabolism. Proteins placed by automatic annotation (unreviewed entries).

Member: thymidylate synthase (EC 2.1.1.45). Genes: thyA (RHOM_04445, G2T117)
  dUMP + (6R)-5,10-methylene-5,6,7,8-tetrahydrofolate = 7,8-dihydrofolate + dTMP [RHEA:12104]
